N(7)-methylguanine-tRNA biosynthesis in Herbaspirillum aquaticum

Class: tRNA modification. Proteins placed by automatic annotation (unreviewed entries).

Member: tRNA (guanine(46)-N(7))-methyltransferase (EC 2.1.1.33). Genes: trmB (CEJ45_18515, A0A225SR06)
  guanosine(46) in tRNA + S-adenosyl-L-methionine = N(7)-methylguanosine(46) in tRNA + S-adenosyl-L-homocysteine [RHEA:42708]
